# Cysteine and methionine metabolism - Oerskovia sp. KBS0722
KEGG pathway oek00270
Organism: Oerskovia sp. KBS0722 (Prokaryotes > Bacteria > Actinomycetota > Oerskovia)
The steps and any description are KEGG's general ones. This genome's genes are matched to them by orthology.
Class: Metabolism > Amino acid metabolism

Cysteine and methionine are sulfur-containing amino acids. Cysteine is synthesized from serine through different pathways in different organism groups. In bacteria and plants, cysteine is converted from serine (via acetylserine) by transfer of hydrogen sulfide. In animals, methionine-derived homocysteine is used as sulfur source and its condensation product with serine (cystathionine) is converted to cysteine. Cysteine is metabolized to pyruvate in multiple routes. Methionine is an essential amino acid, which animals cannot synthesize. In bacteria and plants, methionine is synthesized from aspartate. S-Adenosylmethionine (SAM), synthesized from methionine and ATP, is a methyl group donor in many important transfer reactions including DNA methylation for regulation of gene expression. SAM may also be used to regenerate methionine in the methionine salvage pathway.

Methionine biosynthesis, aspartate => homoserine => methionine (module M00017, complete in this genome):
1) L-Aspartate => 4-Phospho-L-aspartate. ATP + L-Aspartate <=> ADP + 4-Phospho-L-aspartate (R00480, EC 2.7.2.4). Catalysed by aspartate kinase: FFI11_000965.
2) 4-Phospho-L-aspartate => L-Aspartate 4-semialdehyde. L-Aspartate 4-semialdehyde + Orthophosphate + NADP+ <=> 4-Phospho-L-aspartate + NADPH + H+ (R02291, EC 1.2.1.11). Catalysed by aspartate-semialdehyde dehydrogenase: FFI11_000960.
3) L-Aspartate 4-semialdehyde <=> L-Homoserine. L-Homoserine + NAD+ <=> L-Aspartate 4-semialdehyde + NADH + H+ (R01773, EC 1.1.1.3). Catalysed by homoserine dehydrogenase: FFI11_017705. Alternatively: L-Homoserine + NADP+ <=> L-Aspartate 4-semialdehyde + NADPH + H+ (R01775, EC 1.1.1.3). Catalysed by homoserine dehydrogenase: FFI11_017705.
4) L-Homoserine <=> O-Succinyl-L-homoserine. Succinyl-CoA + L-Homoserine <=> CoA + O-Succinyl-L-homoserine (R01777, EC 2.3.1.46). Catalysed by homoserine O-acetyltransferase/O-succinyltransferase: FFI11_000570.
5) O-Succinyl-L-homoserine => L-Cystathionine. O-Succinyl-L-homoserine + L-Cysteine <=> L-Cystathionine + Succinate (R03260, EC 2.5.1.48). Catalysed by cystathionine gamma-synthase: FFI11_010120, FFI11_018480.
6) From the product of step 3: L-Homoserine => O-Phospho-L-homoserine. ATP + L-Homoserine <=> ADP + O-Phospho-L-homoserine (R01771, EC 2.7.1.39). Catalysed by homoserine kinase: FFI11_017695.
7) O-Phospho-L-homoserine => L-Cystathionine. Reaction R13363. No gene is listed for this step.
8) L-Cystathionine => L-Homocysteine. L-Cystathionine + H2O <=> L-Homocysteine + Ammonia + Pyruvate (R01286, EC 4.4.1.13). Catalysed by cysteine-S-conjugate beta-lyase: FFI11_002575.
9) L-Homocysteine => L-Methionine. 5-Methyltetrahydrofolate + L-Homocysteine <=> Tetrahydrofolate + L-Methionine (R00946, EC 2.1.1.13). Catalysed by 5-methyltetrahydrofolate--homocysteine methyltransferase: metH (FFI11_014570). Alternatively: 5-Methyltetrahydropteroyltri-L-glutamate + L-Homocysteine <=> Tetrahydropteroyltri-L-glutamate + L-Methionine (R04405, EC 2.1.1.14). Catalysed by 5-methyltetrahydropteroyltriglutamate--homocysteine methyltransferase: metE (FFI11_004165).

Cysteine biosynthesis, serine => cysteine (module M00021, complete in this genome):
1) L-Serine <=> O-Acetyl-L-serine. L-Serine + Acetyl-CoA <=> O-Acetyl-L-serine + CoA (R00586, EC 2.3.1.30). Catalysed by serine O-acetyltransferase: cysE (FFI11_010805).
2) O-Acetyl-L-serine + Hydrogen sulfide => L-Cysteine. O-Acetyl-L-serine + Hydrogen sulfide <=> L-Cysteine + Acetate (R00897, EC 2.5.1.47). Catalysed by cysteine synthase: cysK (FFI11_010810).

Methionine degradation (module M00035, partly present):
1) L-Methionine => S-Adenosyl-L-methionine. Orthophosphate + Diphosphate + S-Adenosyl-L-methionine <=> ATP + L-Methionine + H2O (R00177, EC 2.5.1.6). Catalysed by S-adenosylmethionine synthetase: FFI11_013785.
2) S-Adenosyl-L-methionine => S-Adenosyl-L-homocysteine. Reaction R04858. No gene is listed for this step.
3) S-Adenosyl-L-homocysteine => L-Homocysteine. S-Adenosyl-L-homocysteine + H2O <=> Adenosine + L-Homocysteine (R00192, EC 3.13.2.1). Catalysed by adenosylhomocysteinase: FFI11_017980.
4) L-Serine + L-Homocysteine => L-Cystathionine. L-Serine + L-Homocysteine <=> L-Cystathionine + H2O (R01290, EC 4.2.1.22). Catalysed by cystathionine beta-synthase: FFI11_018570.

Further reactions:
S-Adenosyl-L-methionine => S-Adenosylmethioninamine. S-Adenosyl-L-methionine + H+ <=> S-Adenosylmethioninamine + CO2 (R00178, EC 4.1.1.50). Catalysed by S-adenosylmethionine decarboxylase: FFI11_002650.
S-Adenosylmethioninamine => 5'-Methylthioadenosine. S-Adenosylmethioninamine + Putrescine <=> 5'-Methylthioadenosine + Spermidine (R01920, EC 2.5.1.16). Catalysed by spermidine synthase: FFI11_002635.
5'-Methylthioadenosine => S-Methyl-5-thio-D-ribose 1-phosphate. 5'-Methylthioadenosine + Orthophosphate <=> Adenine + S-Methyl-5-thio-D-ribose 1-phosphate (R01402, EC 2.4.2.28). Catalysed by purine-nucleoside/S-methyl-5'-thioadenosine phosphorylase / adenosine deaminase: FFI11_011715.
Methanethiol => L-Methionine. O-Acetyl-L-homoserine + Methanethiol <=> L-Methionine + Acetate (R00651, EC 2.5.1.49). Catalysed by O-acetylhomoserine (thiol)-lyase: FFI11_000565.
L-Homoserine => O-Acetyl-L-homoserine. Acetyl-CoA + L-Homoserine <=> CoA + O-Acetyl-L-homoserine (R01776, EC 2.3.1.31). Catalysed by homoserine O-acetyltransferase/O-succinyltransferase: FFI11_000570.
O-Acetyl-L-homoserine => L-Homocysteine. O-Acetyl-L-homoserine + Hydrogen sulfide <=> L-Homocysteine + Acetate (R01287, EC 2.5.1.49). Catalysed by O-acetylhomoserine (thiol)-lyase: FFI11_000565.
O-Acetyl-L-homoserine => L-Homocysteine. O-Acetyl-L-homoserine + Thiosulfate + Thioredoxin + H+ <=> L-Homocysteine + Sulfite + Thioredoxin disulfide + Acetate (R02026). Catalysed by cystathionine gamma-synthase: FFI11_010120, FFI11_018480; O-acetylhomoserine (thiol)-lyase: FFI11_000565.
O-Acetyl-L-homoserine => L-Cystathionine. O-Acetyl-L-homoserine + L-Cysteine <=> L-Cystathionine + Acetate (R03217, EC 2.5.1.48). Catalysed by cystathionine gamma-synthase: FFI11_010120, FFI11_018480.
O-Succinyl-L-homoserine => 2-Oxobutanoate. O-Succinyl-L-homoserine + H2O <=> 2-Oxobutanoate + Succinate + Ammonia (R00999, EC 2.5.1.48). Catalysed by cystathionine gamma-synthase: FFI11_010120, FFI11_018480.
2-Oxobutanoate <=> (S)-2-Aminobutanoate. (S)-2-Aminobutanoate + 2-Oxoglutarate <=> 2-Oxobutanoate + L-Glutamate (R10991, EC 2.6.1.42). Catalysed by branched-chain amino acid aminotransferase: FFI11_014235, FFI11_017085.
O-Succinyl-L-homoserine => L-Homocysteine. O-Succinyl-L-homoserine + Hydrogen sulfide <=> L-Homocysteine + Succinate (R01288, EC 2.5.1.48, 2.5.1.-). Catalysed by cystathionine gamma-synthase: FFI11_010120, FFI11_018480; O-succinylhomoserine sulfhydrylase: FFI11_005940.
L-Cysteine <=> Pyruvate. L-Cysteine + H2O <=> Hydrogen sulfide + Pyruvate + Ammonia (R00782, EC 4.4.1.13). Catalysed by cysteine-S-conjugate beta-lyase: FFI11_002575.
3-Sulfino-L-alanine => 3-Sulfinylpyruvate. 3-Sulfino-L-alanine + 2-Oxoglutarate <=> 3-Sulfinylpyruvate + L-Glutamate (R02619, EC 2.6.1.1). Catalysed by aspartate aminotransferase: FFI11_007325.
Mercaptopyruvate => 3-Mercaptolactate. 3-Mercaptolactate + NAD+ <=> Mercaptopyruvate + NADH + H+ (R03104, EC 1.1.1.27). Catalysed by L-lactate dehydrogenase: FFI11_011550.
Mercaptopyruvate => Pyruvate. Mercaptopyruvate + Thioredoxin <=> Hydrogen sulfide + Pyruvate + Thioredoxin disulfide (R03105, EC 2.8.1.2). Catalysed by thiosulfate/3-mercaptopyruvate sulfurtransferase: FFI11_008845, FFI11_009825.
L-Cysteine <=> Mercaptopyruvate. L-Cysteine + 2-Oxoglutarate <=> Mercaptopyruvate + Glutamate (R00896, EC 2.6.1.1). Catalysed by aspartate aminotransferase: FFI11_007325.
L-Cysteate <=> 3-Sulfopyruvate. L-Cysteate + 2-Oxoglutarate <=> 3-Sulfopyruvate + L-Glutamate (R02433, EC 2.6.1.1). Catalysed by aspartate aminotransferase: FFI11_007325.
L-Cystine => Thiocysteine. L-Cystine + H2O <=> Pyruvate + Ammonia + Thiocysteine (R02408, EC 4.4.1.13). Catalysed by cysteine-S-conjugate beta-lyase: FFI11_002575.
L-Serine => Dehydroalanine. L-Serine <=> Dehydroalanine + H2O (R00590, EC 4.3.1.17). Catalysed by L-serine dehydratase: FFI11_004265.
O-Phospho-L-serine <=> 3-Phosphonooxypyruvate. O-Phospho-L-serine + 2-Oxoglutarate <=> 3-Phosphonooxypyruvate + L-Glutamate (R04173, EC 2.6.1.52). Catalysed by phosphoserine aminotransferase: FFI11_019275.
3-Phosphonooxypyruvate <=> 3-Phospho-D-glycerate. 3-Phospho-D-glycerate + NAD+ <=> 3-Phosphonooxypyruvate + NADH + H+ (R01513, EC 1.1.1.95). Catalysed by D-3-phosphoglycerate dehydrogenase / 2-oxoglutarate reductase: FFI11_007645, serA (FFI11_011580).
O-Phospho-L-serine => L-Cysteine. O-Phospho-L-serine + Hydrogen sulfide <=> L-Cysteine + Orthophosphate (R07274, EC 2.5.1.47). Catalysed by cysteine synthase: cysK.
(2R)-3-Sulfolactate <=> 3-Sulfopyruvate. (2R)-3-Sulfolactate + NAD+ <=> 3-Sulfopyruvate + NADH + H+ (R07136, EC 1.1.1.37). Catalysed by malate dehydrogenase: FFI11_003980, FFI11_009185.

Modules complete in this genome:
Cysteine biosynthesis, serine => cysteine (M00021)
Methionine biosynthesis, aspartate => homoserine => methionine (M00017)
